Pathway: Starch and sucrose metabolism - Streptomyces gardneri
KEGG pathway sgx00500
Organism: Streptomyces gardneri (Prokaryotes > Bacteria > Actinomycetota > Streptomyces)
Genes are placed on KEGG's reference pathway by orthology. The organism may not use every step.
Class: Metabolism > Carbohydrate metabolism

Trehalose biosynthesis, D-glucose-1P => trehalose (module M00565, partly present):
1) D-Glucose 1-phosphate => ADP-glucose. Reaction R00948. No gene is listed for this step.
2) ADP-glucose => Amylose. Reaction R02421. No gene is listed for this step.
3) Amylose <=> Starch (R02110, EC 2.4.1.18). Catalysed by 1,4-alpha-glucan branching enzyme: glgB (H4W23_27790).
4) Starch => Maltodextrin. Starch + n H2O <=> (n+1) Maltodextrin (R11261, EC 3.2.1.68). Catalysed by isoamylase: glgX (H4W23_30540), H4W23_34515, glgX (H4W23_27900).
5) Maltodextrin <=> 1-alpha-D-[(1->4)-alpha-D-Glucosyl](n-1)-alpha-D-glucopyranoside (R01824, EC 5.4.99.15). Catalysed by (1->4)-alpha-D-glucan 1-alpha-D-glucosylmutase: treY (H4W23_30530).
6) 1-alpha-D-[(1->4)-alpha-D-Glucosyl](n-1)-alpha-D-glucopyranoside => alpha,alpha-Trehalose. 1-alpha-D-[(1->4)-alpha-D-Glucosyl](n-1)-alpha-D-glucopyranoside + H2O <=> alpha,alpha-Trehalose + Maltodextrin (R11256, EC 3.2.1.141). Catalysed by maltooligosyltrehalose trehalohydrolase: treZ (H4W23_30505).

Further reactions:
  D-Glucose 1-phosphate => UDP-glucose. UTP + D-Glucose 1-phosphate <=> Diphosphate + UDP-glucose (R00289, EC 2.7.7.9). Catalysed by UTP--glucose-1-phosphate uridylyltransferase: galU (H4W23_16995).
  Starch => D-Glucose 1-phosphate. Starch + Orthophosphate <=> Amylose + D-Glucose 1-phosphate (R02111, EC 2.4.1.1). Catalysed by glycogen phosphorylase: glgP (H4W23_27840); 4-alpha-glucanotransferase: malQ (H4W23_14330).
  D-Glucose 1-phosphate => CDP-glucose. CTP + D-Glucose 1-phosphate <=> Diphosphate + CDP-glucose (R00956, EC 2.7.7.33). Catalysed by glucose-1-phosphate cytidylyltransferase: H4W23_37615.
  D-Glucose => D-Glucose 6-phosphate. ATP + D-Glucose <=> ADP + D-Glucose 6-phosphate (R00299, EC 2.7.1.2). Catalysed by glucokinase: H4W23_31630, H4W23_32915, H4W23_33195, H4W23_02415, H4W23_05505, H4W23_10760, H4W23_22345.
  D-Glucose 6-phosphate <=> D-Fructose 6-phosphate (R00771, EC 5.3.1.9). Catalysed by glucose-6-phosphate isomerase: pgi (H4W23_09780).
  UDP-glucose + D-Glucose 6-phosphate => alpha,alpha'-Trehalose 6-phosphate. UDP-glucose + alpha-D-Glucose 6-phosphate <=> UDP + alpha,alpha'-Trehalose 6-phosphate (R02737, EC 2.4.1.15). Catalysed by trehalose 6-phosphate synthase: H4W23_22375.
  alpha,alpha'-Trehalose 6-phosphate => alpha,alpha-Trehalose. alpha,alpha'-Trehalose 6-phosphate + H2O <=> alpha,alpha-Trehalose + Orthophosphate (R02778, EC 3.1.3.12). Catalysed by trehalose 6-phosphate phosphatase: otsB (H4W23_22360).
  alpha,alpha-Trehalose => alpha,alpha'-Trehalose 6-phosphate. alpha,alpha-Trehalose + Protein N(pi)-phospho-L-histidine <=> alpha,alpha'-Trehalose 6-phosphate + Protein histidine (R02780, EC 2.7.1.201). Catalysed by sugar PTS system EIIA component: H4W23_06815.
  alpha-Maltose 1-phosphate => Amylose. alpha-Maltose 1-phosphate + Amylose(n) <=> Orthophosphate + Amylose(n+2) (R09994, EC 2.4.99.16). Catalysed by starch synthase (maltosyl-transferring): H4W23_27805.
  Cellulose => Cellobiose. Cellulose + H2O <=> Cellulose + Cellobiose (R02886, EC 3.2.1.91). Catalysed by cellulose 1,4-beta-cellobiosidase: H4W23_33565.
  Cellobiose => D-Glucose. Cellobiose + H2O <=> 2 D-Glucose (R00306, EC 3.2.1.21). Catalysed by beta-glucosidase: H4W23_33775, H4W23_39475, H4W23_06335, H4W23_12435, H4W23_25515, H4W23_27125; beta-glucosidase: H4W23_33540, H4W23_36955, H4W23_39505, H4W23_04950, H4W23_04980.
  6-Phospho-beta-D-glucosyl-(1,4)-D-glucose => D-Glucose 6-phosphate + D-Glucose. 6-Phospho-beta-D-glucosyl-(1,4)-D-glucose + H2O <=> D-Glucose + D-Glucose 6-phosphate (R00839, EC 3.2.1.86). Catalysed by 6-phospho-beta-glucosidase: H4W23_32395, H4W23_14375.
  Cellulose => Cellodextrin. Cellulose + H2O <=> Cellulose + Cellodextrin (R11307, EC 3.2.1.4). Catalysed by endoglucanase: H4W23_33570, H4W23_36495, H4W23_37345, H4W23_02360, H4W23_03270, H4W23_03275, H4W23_03280, H4W23_15115, H4W23_27655.
  Cellodextrin => Cellobiose + D-Glucose. Cellodextrin + (n-2) H2O <=> (n-2) D-Glucose + Cellobiose (R02887, EC 3.2.1.21). Catalysed by beta-glucosidase: H4W23_33775, H4W23_39475, H4W23_06335, H4W23_12435, H4W23_25515, H4W23_27125; beta-glucosidase: H4W23_33540, H4W23_36955, H4W23_39505, H4W23_04950, H4W23_04980.
  Cellodextrin <=> Cellobiose (R11308, EC 3.2.1.4, 3.2.1.91). Catalysed by endoglucanase: H4W23_33570, H4W23_36495, H4W23_37345, H4W23_02360, H4W23_03270, H4W23_03275, H4W23_03280, H4W23_15115, H4W23_27655; cellulose 1,4-beta-cellobiosidase: H4W23_33565.
  Starch <=> Dextrin + Maltose (R02112, EC 3.2.1.1). Catalysed by alpha-amylase: H4W23_11240; maltose alpha-D-glucosyltransferase / alpha-amylase: treS (H4W23_27800).
  Maltose => D-Glucose. Maltose + H2O <=> 2 D-Glucose (R00028, EC 3.2.1.20). Catalysed by alpha-glucosidase: H4W23_38935, H4W23_02350, H4W23_06550, H4W23_06855, H4W23_11250.
  Maltose <=> alpha,alpha-Trehalose (R01557, EC 5.4.99.16). Catalysed by maltose alpha-D-glucosyltransferase / alpha-amylase: treS.
  Maltose => Maltose 6'-phosphate. Protein N(pi)-phospho-L-histidine + Maltose <=> Protein histidine + Maltose 6'-phosphate (R04111, EC 2.7.1.208). Catalysed by sugar PTS system EIIA component: H4W23_06815.
  Maltose => D-Glucose + Amylose. Amylose + n D-Glucose <=> n Maltose (R05196, EC 2.4.1.25). Catalysed by 4-alpha-glucanotransferase: malQ.
  Maltose => alpha-Maltose 1-phosphate. ATP + Maltose <=> ADP + alpha-Maltose 1-phosphate (R09945, EC 2.7.1.175). Catalysed by maltokinase: H4W23_27795.
  Maltodextrin => Maltose. Maltodextrin + H2O <=> Maltose (R11262, EC 3.2.1.1). Catalysed by alpha-amylase: H4W23_11240; maltose alpha-D-glucosyltransferase / alpha-amylase: treS.
  Sucrose => D-Glucose + D-Fructose. Sucrose + H2O <=> D-Fructose + D-Glucose (R00801, EC 3.2.1.20). Catalysed by alpha-glucosidase: H4W23_38935, H4W23_02350, H4W23_06550, H4W23_06855, H4W23_11250.
  D-Fructose => D-Fructose 6-phosphate. ATP + D-Fructose <=> ADP + D-Fructose 6-phosphate (R00760, EC 2.7.1.4). Catalysed by fructokinase: H4W23_03570.
  Sucrose => Sucrose 6-phosphate. Sucrose + Protein N(pi)-phospho-L-histidine <=> Sucrose 6-phosphate + Protein histidine (R00811, EC 2.7.1.211). Catalysed by sucrose PTS system EIIBCA or EIIBC component: H4W23_22450.
  beta-D-Glucoside => D-Glucose. beta-D-Glucoside + H2O <=> D-Glucose + ROH (R03527, EC 3.2.1.21). Catalysed by beta-glucosidase: H4W23_33775, H4W23_39475, H4W23_06335, H4W23_12435, H4W23_25515, H4W23_27125; beta-glucosidase: H4W23_33540, H4W23_36955, H4W23_39505, H4W23_04950, H4W23_04980.
